One subsystem of 570374.3 (emmamglass/ProbioticsAndWomensHealth), a genome-scale metabolic model of Corynebacterium sanguinis: 4 reactions and 7 genes.
The model file names no subsystems; reactions are grouped by the subsystem or pathway that their identifiers have in BiGG, VMH, KEGG or MetaCyc, so a group may be only a fragment of its pathway.
The model names genes by KEGG entries, such as csan:E3227_03790. These are probably homologs, not this organism's own genes.

reaction | equation | compartment | EC | gene rule | PMID
D-Glutamine amidohydrolase | D-Glutamine + H2O → D-Glutamate + NH3 | cytosol | 3.5.1.2, 3.5.1.35, 3.5.1.38 | csan:E3227_03790 or ftn:FTN_0171 | -
UDP-N-acetylmuramoyl-L-alanine:D-glutamate ligase(ADP-forming) | UDP-N-acetylmuramoyl-L-alanine + ATP + D-Glutamate → UDP-N-acetylmuramoyl-L-alanyl-D-glutamate + ADP + Phosphate + H+ | cytosol | 6.3.2.9 | csan:E3227_07570 | -
Glutamate Racemase | L-Glutamate ⇌ D-Glutamate | cytosol | 5.1.1.3 | csan:E3227_06175 | -
UDP-N-acetylmuramate:L-alanine ligase (ADP-forming) | UDP-MurNAc + ATP + L-Alanine → UDP-N-acetylmuramoyl-L-alanine + ADP + Phosphate + H+ | cytosol | 6.3.2.8 | mcub:MCBB_0436 or ndk:I601_2734 or csan:E3227_07585 | -

Genes: csan:E3227_03790, ftn:FTN_0171, mcub:MCBB_0436, ndk:I601_2734, csan:E3227_07585, csan:E3227_07570, csan:E3227_06175

Subsystem: D-Glutamine and D-glutamate metabolism